Ergosterol biosynthesis in Nadsonia fulvescens var. elongata DSM 6958

Class: Steroid metabolism. Proteins placed by automatic annotation (unreviewed entries).

Sub-pathway: ergosterol from zymosterol
Step 1 of 5: sterol 24-C-methyltransferase (EC 2.1.1.41). Genes: NADFUDRAFT_50292 (A0A1E3PLQ7)
  zymosterol + S-adenosyl-L-methionine = fecosterol + S-adenosyl-L-homocysteine + H(+) [RHEA:21128]

Not placed at a step:
Other members. Genes: NADFUDRAFT_81571 (A0A1E3PNP2)
